One subsystem of AGORA2 Streptococcus pleomorphus DSM 20574, a genome-scale metabolic model of Streptococcus pleomorphus DSM 20574, version 2.01: 10 reactions and 6 genes.

- dCMP + H2O + H+ -> dUMP + Ammonium in the cytosol. dCMP deaminase irreversible, encoded by g.207294.CDS.1553.
- dUMP + H2O -> Deoxyuridine + phosphate in the cytosol. 5-Nucleotidase (dUMP) (EC 3.1.3.5, 3.1.3.89), encoded by g.207294.CDS.560.
- dUTP + H2O -> dUMP + H+ + Diphosphate in the cytosol. DUTP Diphosphatase (EC 3.6.1.-, 3.6.1.23, 3.6.1.9), encoded by g.207294.CDS.828 or g.207294.CDS.586.
- H2O + UMP -> phosphate + Uridine in the cytosol. 5-Nucleotidase (UMP) (EC 3.1.3.5), encoded by g.207294.CDS.560.
- phosphate + Uridine <-> alpha-D-Ribose 1-phosphate + uracil in the cytosol. Pyrimidine-Nucleoside Phosphorylase (Uracil) (EC 2.4.2.2, 2.4.2.3), encoded by g.207294.CDS.620.
- dCMP + H2O -> Deoxycytidine + phosphate in the cytosol. 5-Nucleotidase (dCMP) (EC 3.1.3.5, 3.1.3.89), encoded by g.207294.CDS.560.
- Deoxycytidine + H2O + H+ -> Deoxyuridine + Ammonium in the cytosol. Deoxycytidine Deaminase (EC 3.5.4.5), encoded by g.207294.CDS.790.
- CMP + H2O -> Cytidine + phosphate in the cytosol. 5-Nucleotidase (CMP) (EC 3.1.3.5, 3.1.3.91), encoded by g.207294.CDS.560.
- Cytidine + H2O + H+ -> Ammonium + Uridine in the cytosol. Cytidine Deaminase (EC 3.5.4.5), encoded by g.207294.CDS.790.
- dTMP + H2O -> phosphate + Thymidine in the cytosol. 5-Nucleotidase (dTMP) (EC 3.1.3.35, 3.1.3.5, 3.1.3.89), encoded by g.207294.CDS.560.

Subsystem: Pyrimidine catabolism